Pathway: Viral life cycle - HIV-1 - Desulfosarcina variabilis
KEGG pathway dvr03250
Organism: Desulfosarcina variabilis (Prokaryotes > Bacteria > Thermodesulfobacteriota > Desulfosarcina)
Genes are placed on KEGG's reference pathway by orthology. The organism may not use every step.
Only part of this genome's gene assignments is listed here.
Class: Genetic Information Processing > Information processing in viruses

[Genes]
  Dvar_21320: PpiA: peptidyl-prolyl cis-trans isomerase A [K03767; EC 5.2.1.8]
